Organism: Simplicispira suum. Proteins placed by automatic annotation (unreviewed entries).

Sub-pathway: pyridoxine 5'-phosphate from D-erythrose 4-phosphate
Step 3 of 5: phosphoserine transaminase (EC 2.6.1.52). Genes: serC (C6571_02380, A0A2S0MWL5)
  O-phospho-L-serine + 2-oxoglutarate = 3-phosphooxypyruvate + L-glutamate [RHEA:14329]
  4-(phosphooxy)-L-threonine + 2-oxoglutarate = (R)-3-hydroxy-2-oxo-4-phosphooxybutanoate + L-glutamate [RHEA:16573]
Step 5 of 5: pyridoxine 5'-phosphate synthase (EC 2.6.99.2). Genes: pdxJ (C6571_02920, A0A2S0MWU6)
  3-amino-2-oxopropyl phosphate + 1-deoxy-D-xylulose 5-phosphate = pyridoxine 5'-phosphate + phosphate + 2 H2O + H(+) [RHEA:15265]

Pathway: pyridoxine 5'-phosphate biosynthesis (cofactor biosynthesis) in Simplicispira suum.
